Pentose phosphate pathway in Actinomadura kijaniata

Class: Carbohydrate degradation. Proteins placed by automatic annotation (unreviewed entries).

Sub-pathway: D-glyceraldehyde 3-phosphate and beta-D-fructose 6-phosphate from D-ribose 5-phosphate and D-xylulose 5-phosphate (non-oxidative stage)
Step 2 of 3: transaldolase (EC 2.2.1.2). Genes: tal (HNR61_006912, A0A7W3LVT8)
  D-sedoheptulose 7-phosphate + D-glyceraldehyde 3-phosphate = D-erythrose 4-phosphate + beta-D-fructose 6-phosphate [RHEA:17053]

Sub-pathway: D-ribulose 5-phosphate from D-glucose 6-phosphate (oxidative stage)
Step 1 of 3: glucose-6-phosphate dehydrogenase (NADP(+)) (EC 1.1.1.49); glucose-6-phosphate dehydrogenase [NAD(P)(+)] (EC 1.1.1.363). Genes: zwf (HNR61_006908, A0A7W3LVT3)
  D-glucose 6-phosphate + NADP(+) = 6-phospho-D-glucono-1,5-lactone + NADPH + H(+) [RHEA:15841]
Step 2 of 3: 6-phosphogluconolactonase (EC 3.1.1.31). Genes: pgl (HNR61_006906, A0A7W3LVY8)
  6-phospho-D-glucono-1,5-lactone + H2O = 6-phospho-D-gluconate + H(+) [RHEA:12556]
Step 3 of 3: phosphogluconate dehydrogenase (NADP(+)-dependent, decarboxylating) (EC 1.1.1.44). Genes: HNR61_008978 (A0A7W3LZY6)
  6-phospho-D-gluconate + NADP(+) = D-ribulose 5-phosphate + CO2 + NADPH [RHEA:10116]
